7-cyano-7-deazaguanine biosynthesis in Micromonospora kangleipakensis

Class: Purine metabolism. Proteins placed by automatic annotation (unreviewed entries).

Member: 6-carboxytetrahydropterin synthase (EC 4.1.2.50). Genes: EV384_5288 (A0A4Q8BF87)
  7,8-dihydroneopterin 3'-triphosphate + H2O = 6-carboxy-5,6,7,8-tetrahydropterin + triphosphate + acetaldehyde + 2 H(+) [RHEA:27966]
